Organism: Rubrobacter radiotolerans. Proteins placed by automatic annotation (unreviewed entries).

Member: dTDP-4-dehydrorhamnose 3,5-epimerase (EC 5.1.3.13). Genes: RradSPS_0231 (A0A023X0E9)
  dTDP-4-dehydro-6-deoxy-alpha-D-glucose = dTDP-4-dehydro-beta-L-rhamnose [RHEA:16969]
Other members. Genes: RradSPS_0235 (A0A023WZM0)

Pathway: dTDP-L-rhamnose biosynthesis (carbohydrate biosynthesis) in Rubrobacter radiotolerans.
